Capsule polysaccharide biosynthesis in Enterococcus caccae ATCC BAA-1240

Class: Capsule biogenesis. Proteins placed by automatic annotation (unreviewed entries).

Member: non-specific protein-tyrosine kinase (EC 2.7.10.2). Genes: UC7_00761 (R3U616)
  L-tyrosyl-[protein] + ATP = O-phospho-L-tyrosyl-[protein] + ADP + H(+) [RHEA:10596]
